Protoporphyrin-IX biosynthesis in Pantoea cypripedii

Class: Porphyrin-containing compound metabolism. Proteins placed by automatic annotation (unreviewed entries).

Sub-pathway: 5-aminolevulinate from L-glutamyl-tRNA(Glu)
Step 1 of 2: glutamyl-tRNA reductase (EC 1.2.1.70). Genes: hemA (HA50_11430, A0A1X1EV70)
  (S)-4-amino-5-oxopentanoate + tRNA(Glu) + NADP(+) = L-glutamyl-tRNA(Glu) + NADPH + H(+) [RHEA:12344]
Step 2 of 2: glutamate-1-semialdehyde 2,1-aminomutase (EC 5.4.3.8). Genes: hemL (HA50_03780, A0A1X1ERA3)
  (S)-4-amino-5-oxopentanoate = 5-aminolevulinate [RHEA:14265]

Sub-pathway: coproporphyrinogen-III from 5-aminolevulinate
Step 1 of 4: porphobilinogen synthase (EC 4.2.1.24). Genes: HA50_19270 (A0A1X1EZG9)
  2 5-aminolevulinate = porphobilinogen + 2 H2O + H(+) [RHEA:24064]
Step 2 of 4: hydroxymethylbilane synthase (EC 2.5.1.61). Genes: hemC (HA50_00590, A0A1X1EPH6)
  4 porphobilinogen + H2O = hydroxymethylbilane + 4 NH4(+) [RHEA:13185]
Step 3 of 4: uroporphyrinogen-III synthase (EC 4.2.1.75). Genes: HA50_00585 (A0A1X1EQ10)
  hydroxymethylbilane = uroporphyrinogen III + H2O [RHEA:18965]
Step 4 of 4: uroporphyrinogen decarboxylase (EC 4.1.1.37). Genes: hemE (HA50_00880, A0A1X1EPV9)
  uroporphyrinogen III + 4 H(+) = coproporphyrinogen III + 4 CO2 [RHEA:19865]

Sub-pathway: protoporphyrinogen-IX from coproporphyrinogen-III (AdoMet route)
Step 1 of 1: coproporphyrinogen dehydrogenase (EC 1.3.98.3). Genes: HA50_20290 (A0A1X1F004)
  coproporphyrinogen III + 2 S-adenosyl-L-methionine = protoporphyrinogen IX + 2 5'-deoxyadenosine + 2 L-methionine + 2 CO2 [RHEA:15425]

Sub-pathway: protoporphyrinogen-IX from coproporphyrinogen-III (O2 route)
Step 1 of 1: coproporphyrinogen oxidase (EC 1.3.3.3). Genes: hemF (HA50_14050, A0A1X1EWW0)
  coproporphyrinogen III + O2 + 2 H(+) = protoporphyrinogen IX + 2 CO2 + 2 H2O [RHEA:18257]

Sub-pathway: protoporphyrin-IX from protoporphyrinogen-IX
Step 1 of 1: protoporphyrinogen IX dehydrogenase (quinone) (EC 1.3.5.3). Genes: hemG (HA50_00800, A0A1X1EPS2)
  protoporphyrinogen IX + 3 a menaquinone = protoporphyrin IX + 3 a menaquinol [RHEA:27409]
  protoporphyrinogen IX + 3 a ubiquinone = protoporphyrin IX + 3 a ubiquinol [RHEA:63936]
  protoporphyrinogen IX + 3 a quinone = protoporphyrin IX + 3 a quinol [RHEA:65032]
